One subsystem of EMBL GEMs Microterricola viridarii ERGS5 02, a genome-scale metabolic model of Microterricola viridarii ERGS5 02: 22 reactions and 32 genes.
The model file names no subsystems; reactions are grouped by the subsystem or pathway that their identifiers have in BiGG, VMH, KEGG or MetaCyc, so a group may be only a fragment of its pathway.

reaction | equation | compartment | EC | gene rule | PMID
Alcohol dehydrogenase (ethanol, NADP) | Ethanol + NADP+ <-> Acetaldehyde + H+ + NADPH | cytosol | 1.1.1.1, 1.1.1.184, 1.1.1.2 | WP_067231180.1 | -
Enolase | D-Glycerate 2-phosphate <-> H2O + Phosphoenolpyruvate | cytosol | 4.2.1.11 | WP_067228326.1 | -
Pyruvate kinase | ADP + H+ + Phosphoenolpyruvate -> ATP + Pyruvate | cytosol | 2.7.1.40 | WP_067227071.1 or WP_067227277.1 | -
L-lactate dehydrogenase | L-Lactate + NAD+ <-> H+ + NADH + Pyruvate | cytosol | 1.1.1.27 | WP_067231665.1 | -
Glucose 6 phosphate isomerase | Beta D glucose 6 phosphate <-> D-Fructose 6-phosphate | cytosol | 5.3.1.9 | WP_067227094.1 | -
Fructose 6-phosphate aldolase | D-Fructose 6-phosphate <-> Dihydroxyacetone + Glyceraldehyde 3-phosphate | cytosol | 4.1.2 | - | -
Fructose-bisphosphate aldolase | D-Fructose 1,6-bisphosphate <-> Dihydroxyacetone phosphate + Glyceraldehyde 3-phosphate | cytosol | 4.1.2.13 | WP_067225336.1 or WP_067225812.1 or WP_067228232.1 or WP_067231883.1 | -
Triose-phosphate isomerase | Dihydroxyacetone phosphate <-> Glyceraldehyde 3-phosphate | cytosol | 5.3.1.1 | WP_067227088.1 or WP_067232209.1 | -
Glyceraldehyde-3-phosphate dehydrogenase | Glyceraldehyde 3-phosphate + NAD+ + Phosphate <-> 3-Phospho-D-glyceroyl phosphate + H+ + NADH | cytosol | 1.2.1.59 | WP_082716838.1 | -
Phosphoglycerate kinase | 3-Phospho-D-glycerate + ATP <-> 3-Phospho-D-glyceroyl phosphate + ADP | cytosol | 2.7.2.3 | WP_067227088.1 | -
Phosphofructokinase | ATP + D-Fructose 6-phosphate -> ADP + D-Fructose 1,6-bisphosphate + H+ | cytosol | 2.7.1.11 | WP_067225816.1 and WP_067226815.1 | -
Fructose-bisphosphatase | D-Fructose 1,6-bisphosphate + H2O -> D-Fructose 6-phosphate + Phosphate | cytosol | 3.1.3.11 | WP_067226761.1 or WP_067228229.1 | -
Glucose-6-phosphate isomerase | D-Glucose 6-phosphate <-> D-Fructose 6-phosphate | cytosol | 5.3.1.9 | WP_067227094.1 | -
Glycine-cleavage complex | NAD+ + Dihydrolipolprotein -> H+ + NADH + Lipoylprotein | cytosol | 1.8.1.4 | WP_067225986.1 or (WP_067225983.1 and WP_082716719.1) | -
Hexokinase (D-glucose:ATP) | ATP + D-Glucose -> ADP + D-Glucose 6-phosphate + H+ | cytosol | 2.7.1.2 | WP_067227448.1 or WP_067230875.1 or WP_067232068.1 or WP_067232684.1 | -
PEPCK re | GTP + Oxaloacetate -> CO2 + GDP + Phosphoenolpyruvate | cytosol | 4.1.1.32 | WP_067228914.1 | -
Phosphoglycerate mutase | D-Glycerate 2-phosphate <-> 3-Phospho-D-glycerate | cytosol | 5.4.2.12 | WP_067227361.1 or WP_067227688.1 or WP_067228853.1 or WP_067230308.1 | -
1,4-alpha-glucan branching enzyme (glycogen -> bglycogen) | Glycogen -> Branching glycogen | cytosol | 2.4.1.18 | WP_082716769.1 | -
Glycogen debranching enzyme (bglycogen -> glycogen) | Branching glycogen -> Glycogen | cytosol | 2.4.1.18 | - | -
Glycogen phosphorylase | Glycogen + Phosphate -> D-Glucose 1-phosphate | cytosol | - | WP_082716769.1 | -
Glucose-1-phosphate adenylyltransferase | ATP + D-Glucose 1-phosphate + H+ -> ADPglucose + Diphosphate | cytosol | 2.7.7.27 | WP_067227160.1 or WP_067228717.1 | -
Glycogen synthase (ADPGlc) | ADPglucose -> ADP + Glycogen + H+ | cytosol | 2.4.1.21 | - | -

Genes: WP_067231180.1, WP_067228326.1, WP_067225336.1, WP_067225812.1, WP_067228232.1, WP_067231883.1, WP_067226761.1, WP_067228229.1, WP_067227094.1, WP_082716838.1, WP_067225986.1, WP_067225983.1, WP_082716719.1, WP_082716769.1, WP_067227160.1, WP_067228717.1, WP_067227448.1, WP_067230875.1, WP_067232068.1, WP_067232684.1, WP_067231665.1, WP_067228914.1, WP_067225816.1, WP_067226815.1, WP_067227088.1, WP_067227361.1, WP_067227688.1, WP_067228853.1, WP_067230308.1, WP_067227071.1, WP_067227277.1, WP_067232209.1

Subsystem: Glycolysis / Gluconeogenesis